Organism: Coffea canephora
Source: MapMan bin assignment (PLAZA 5.0)

CaCA family (11):
Cc06_g12270, Cc05_g11470, Cc05_g09850, Cc05_g11460, Cc01_g14170, Cc02_g33650, Cc01_g20880, Cc04_g00510, Cc06_g21490, Cc06_g01400, Cc00_g19090

Family (9):
Cc01_g00980 Cc01_g13470 Cc01_g20520 Cc02_g08480 Cc04_g00320 Cc04_g13860 Cc05_g16500 Cc06_g15820 Cc07_g02700

MapMan bin: Solute transport > carrier-mediated transport > CDF superfamily
Identifier: 24.2.9
Parent bin: Solute transport > carrier-mediated transport
Child terms with annotated genes: Solute transport > carrier-mediated transport > CDF superfamily > CaCA family (11); Solute transport > carrier-mediated transport > CDF superfamily > CDF family (9)
